Organism: Plasticicumulans acidivorans. Proteins placed by automatic annotation (unreviewed entries).

Sub-pathway: glutathione from L-cysteine and L-glutamate
Step 1 of 2: glutamate--cysteine ligase (EC 6.3.2.2). Genes: gshA (C7443_1056, A0A317MUJ2)
  L-cysteine + L-glutamate + ATP = gamma-L-glutamyl-L-cysteine + ADP + phosphate + H(+) [RHEA:13285]
Step 2 of 2: glutathione synthase (EC 6.3.2.3). Genes: gshB (C7443_104117, A0A317MVF3)
  gamma-L-glutamyl-L-cysteine + glycine + ATP = glutathione + ADP + phosphate + H(+) [RHEA:13557]

Pathway: glutathione biosynthesis (sulfur metabolism) in Plasticicumulans acidivorans.
